Clusters of the STRING functional association network
Organism: Nelumbo nucifera

Protein phosphatase inhibitor 2 (IPP-2), and Copine, C-terminal: LOC104587864, LOC104590739, LOC104596142, LOC104606697, LOC104612741
Mixed, incl. These sequences are functionally identified as members of the adenylate cyclase family, which catalyses the conversion of ATP to 3,5-cyclic AMP and pyrophosphate. Six distinct non-homologous classes of AC have been identified. The structure of ..., and Protein spinster-like: LOC104588541, LOC104590052, LOC104588596, LOC104595762, LOC104596055
Mixed, incl. Fucose metabolism, and Protein of unknown function DUF707: LOC104585864, LOC104590256, LOC104589744, LOC104598136, LOC104599977, LOC104600114, LOC104596775, LOC104597382, LOC104598493, LOC104606894, LOC104607797, LOC104612579, LOC104610123, LOC109114354, LOC104593208, LOC104604848, LOC104605639, LOC104613497
Mixed, incl. Protein of unknown function DUF707, and E3 ubiquitin-protein ligase SIS3: LOC104590256, LOC104599977, LOC104600114, LOC104596775, LOC104598493, LOC104607797, LOC104612579, LOC104610123, LOC104593208, LOC104604848, LOC104605639
Protein of unknown function DUF707, and Protein of unknown function (DUF616): LOC104590256, LOC104600114, LOC104596775, LOC104610123, LOC104605639
Methyl-CpG-binding domain-containing protein 8, and Histone-lysine N-methyltransferase SUVR4/SUVR1/SUVR2: LOC104589283, LOC104600961, LOC104604733, LOC104606007, LOC104602780, LOC104606982
Mixed, incl. BKI1/Probable membrane-associated kinase regulator 1/3/4, and Membrane-associated kinase regulator 2/5: LOC104585682, LOC104586908, LOC104591231, LOC104588119, LOC104593458, LOC104593450, LOC104594170, LOC104596491, LOC104593306, LOC104593682, LOC104593460, LOC104593683, LOC104594671, LOC104600264, LOC104600250, LOC104600248, LOC104607446, LOC104604872, LOC104606914, LOC104612590, LOC104587378, LOC104613368, LOC104585683
Mixed, incl. BKI1/Probable membrane-associated kinase regulator 1/3/4, and Membrane-associated kinase regulator 2/5: LOC104591231, LOC104593458, LOC104593450, LOC104594170, LOC104596491, LOC104593460, LOC104593683, LOC104594671, LOC104600264, LOC104600250, LOC104600248, LOC104606914, LOC104587378, LOC104613368
Glucosidase II beta subunit-like, and Galactose mutarotase-like: LOC104592254, LOC104589013, LOC104596335, LOC104599516, LOC104606656
Membrane-associated kinase regulator 6, and BKI1/Probable membrane-associated kinase regulator 1/3/4: LOC104593450, LOC104594671, LOC104600264, LOC104587378, LOC104613368
Membrane-associated kinase regulator 2/5, and Late embryogenesis abundant protein: LOC104591231, LOC104593460, LOC104593683, LOC104600250, LOC104600248
Root cap, and Protein NDR1-like: LOC104586908, LOC104593306, LOC104607446, LOC104612590, LOC104585683
Mixed, incl. Ovate protein family, C-terminal, and Inositol 5-phosphatase: LOC104587433, LOC104586567, LOC104588684, LOC104589755, LOC104589088, LOC104590366, LOC104590482, LOC104592239, LOC104592207, LOC104589762, LOC104593994, LOC104591285, LOC104595442, LOC104596540, LOC104594515, LOC104594683, LOC104596318, LOC104599950, LOC104601355, LOC104602559, LOC104601494, LOC104599613, LOC104603408, LOC104605275, LOC104602048, LOC104602951, LOC104609101, LOC104611716, LOC104595202, LOC104605316
Mostly uncharacterized, incl. Inositol 5-phosphatase, and CSC1/OSCA1-like, cytosolic domain: LOC104587433, LOC104588684, LOC104589088, LOC104590366, LOC104590482, LOC104596318, LOC104599950, LOC104602559, LOC104599613, LOC104603408, LOC104605275, LOC104602048, LOC104602951, LOC104609101, LOC104605316
Mixed, incl. Inositol 5-phosphatase, and B-Box-type zinc finger: LOC104587433, LOC104588684, LOC104596318, LOC104602048, LOC104602951, LOC104605316
Mixed, incl. CSC1/OSCA1-like, cytosolic domain: LOC104589088, LOC104590482, LOC104599613, LOC104603408, LOC104609101
Ovate protein family, C-terminal: LOC104586567, LOC104589755, LOC104592239, LOC104592207, LOC104593994, LOC104591285, LOC104595442, LOC104596540, LOC104594515, LOC104594683, LOC104601355, LOC104611716, LOC104595202
Ovate protein family, C-terminal: LOC104586567, LOC104592239, LOC104593994, LOC104591285, LOC104595442
Ovate protein family: LOC104589755, LOC104592207, LOC104596540, LOC104594683, LOC104601355, LOC104595202
Mixed, incl. RNA-binding protein ZFP36-like, and Zinc finger, CCCH-type: LOC104585631, LOC104589362, LOC104589546, LOC104590489, LOC104590522, LOC104586504, LOC104586343, LOC104586826, LOC104587576, LOC104590109, LOC104592097, LOC104591756, LOC104590300, LOC104592934, LOC104590944, LOC104591063, LOC104591328, LOC104595347, LOC104592377, LOC104596184, LOC104597167, LOC104597553, LOC104596771, LOC104595117, LOC104598986, LOC104596456, LOC104600358, LOC104597387, LOC104598598, LOC104603535, LOC104599994, LOC104601043, LOC104606070, LOC104607482, LOC104608309, LOC104608736, LOC104607704, LOC104611200, LOC104612379, LOC104610532, LOC104612015, LOC104612692, LOC104613313, LOC104586872, LOC104587805, LOC104598010, LOC104600150, LOC104612121
Mixed, incl. RNA-binding protein ZFP36-like, and SUZ domain: LOC104589362, LOC104589546, LOC104590489, LOC104590522, LOC104586343, LOC104587576, LOC104592097, LOC104590300, LOC104591328, LOC104595347, LOC104592377, LOC104596184, LOC104597553, LOC104596771, LOC104596456, LOC104597387, LOC104603535, LOC104599994, LOC104606070, LOC104608309, LOC104608736, LOC104607704, LOC104612379, LOC104612015, LOC104612692, LOC104613313, LOC104586872, LOC104587805
Mixed, incl. RNA-binding protein ZFP36-like, and GPI-anchored protein At5g19230-like: LOC104589546, LOC104590489, LOC104590522, LOC104586343, LOC104587576, LOC104591328, LOC104595347, LOC104592377, LOC104596184, LOC104597553, LOC104596456, LOC104597387, LOC104603535, LOC104599994, LOC104606070, LOC104608736, LOC104607704, LOC104612379, LOC104612692, LOC104613313
Mixed, incl. GPI-anchored protein At5g19230-like, and RNA-binding protein ZFP36-like: LOC104589546, LOC104590489, LOC104590522, LOC104597553, LOC104596456, LOC104597387, LOC104603535, LOC104608736, LOC104607704, LOC104612379
GPI-anchored protein At5g19230-like, and Expansin: LOC104589546, LOC104590489, LOC104590522, LOC104596456, LOC104608736
Mixed, incl. AAA domain (Cdc48 subfamily), and Topless family: LOC104586583, LOC104591871, LOC104588998, LOC104594899, LOC104598875, LOC104602592, LOC104600167, LOC104609166, LOC104609165, LOC104607801
RNA-binding protein ZFP36-like: LOC104591328, LOC104595347, LOC104592377, LOC104599994, LOC104606070, LOC104613313
Mixed, incl. SUZ domain, and Zinc finger, CCCH-type superfamily: LOC104589362, LOC104592097, LOC104590300, LOC104612015, LOC104586872, LOC104587805
AAA domain (Cdc48 subfamily), and Topless family: LOC104591871, LOC104588998, LOC104594899, LOC104598875, LOC104602592
Mixed, incl. F-box protein EID1-like, and Zinc finger, CCCH-type: LOC104585631, LOC104586504, LOC104590109, LOC104591756, LOC104592934, LOC104591063, LOC104597167, LOC104595117, LOC104600358, LOC104598598, LOC104601043, LOC104607482, LOC104611200, LOC104610532, LOC104598010, LOC104600150, LOC104612121
Mixed, incl. Non-membrane spanning protein tyrosine kinase activity, and Cellular manganese ion homeostasis: LOC104591756, LOC104592934, LOC104591063, LOC104595117, LOC104601043, LOC104612121
Mixed, incl. Torus domain, and F-box protein EID1-like: LOC104585631, LOC104590109, LOC104607482, LOC104611200, LOC104598010
Acyl chain remodelling of PC, and Stimuli-sensing channels: LOC104585689, LOC104588837, LOC104586167, LOC104591875, LOC104588847, LOC104594200, LOC104590343, LOC104590334, LOC104594230, LOC104594513, LOC104595677, LOC104596754, LOC104596496, LOC104593064, LOC104593787, LOC104594840, LOC104595646, LOC104596529, LOC104596845, LOC104598291, LOC104601826, LOC104601569, LOC104605807, LOC104605831, LOC104602630, LOC104602853, PI, LOC104604721, LOC104604908, LOC104605794, LOC104605818, LOC104609567, LOC104606585, LOC104606918, LOC104607550, LOC104612078, LOC104613224, LOC104610890, LOC104611809, LOC104611895, LOC104612600, LOC109114527, LOC104592827, LOC104602442, LOC109115293, LOC104605786, LOC104605621, LOC104609707
Mixed, incl. Stimuli-sensing channels, and TraB/PryY-like: LOC104585689, LOC104588837, LOC104586167, LOC104588847, LOC104594200, LOC104590343, LOC104590334, LOC104594230, LOC104594513, LOC104595677, LOC104593064, LOC104593787, LOC104594840, LOC104596529, LOC104596845, LOC104598291, LOC104601569, LOC104602853, PI, LOC104604721, LOC104604908, LOC104609567, LOC104606585, LOC104613224, LOC104610890, LOC104611809, LOC104611895, LOC104612600, LOC109114527, LOC104592827, LOC104602442
Stimuli-sensing channels, and TraB/PryY-like: LOC104585689, LOC104588837, LOC104588847, LOC104594200, LOC104590343, LOC104590334, LOC104594513, LOC104593787, LOC104594840, LOC104596529, LOC104596845, LOC104601569, PI, LOC104604908, LOC104609567, LOC104606585, LOC104613224, LOC104610890, LOC104611809, LOC109114527
Stimuli-sensing channels, and Acyl chain remodelling of PC: LOC104588837, LOC104588847, LOC104594200, LOC104590343, LOC104590334, LOC104593787, LOC104594840, LOC104601569, PI, LOC104609567, LOC104606585, LOC104613224, LOC104610890, LOC109114527
Mixed, incl. Basic leucine-zipper C terminal, and Specification of plant organ identity: LOC104594200, LOC104590334, LOC104601569, PI, LOC104609567, LOC104606585, LOC109114527
Glycerophospholipid catabolic process, and Patatin-like phospholipase: LOC104588837, LOC104588847, LOC104594840, LOC104613224, LOC104610890
TraB/PryY-like, and Serine/threonine-protein kinase OSR1/WNK, CCT domain: LOC104585689, LOC104594513, LOC104596529, LOC104596845, LOC104604908
Mixed, incl. Transcription factor LHW-like, and Tetratricopeptide repeat protein POLLENLESS 3/SULFUR DEFICIENCY-INDUCED 1: LOC104586167, LOC104594230, LOC104598291, LOC104604721, LOC104611895, LOC104612600
Patatin-like phospholipase domain: LOC104591875, LOC104596754, LOC104596496, LOC104601826, LOC104605807, LOC104605831, LOC104602630, LOC104605794, LOC104605818, LOC104606918, LOC104607550, LOC104612078, LOC109115293, LOC104605786, LOC104605621, LOC104609707
